Biotin biosynthesis in Aquicella lusitana

Class: Cofactor biosynthesis. Proteins placed by automatic annotation (unreviewed entries).

Sub-pathway: 7,8-diaminononanoate from 8-amino-7-oxononanoate (SAM route)
Step 1 of 1: adenosylmethionine--8-amino-7-oxononanoate transaminase (EC 2.6.1.62). Genes: bioA (C8D86_11532, A0A370GGZ9)
  (8S)-8-amino-7-oxononanoate + S-adenosyl-L-methionine = S-adenosyl-4-methylsulfanyl-2-oxobutanoate + (7R,8S)-7,8-diammoniononanoate [RHEA:16861]

Sub-pathway: biotin from 7,8-diaminononanoate
Step 1 of 2: dethiobiotin synthase (EC 6.3.3.3). Genes: bioD (C8D86_11528, A0A370GF30)
  (7R,8S)-7,8-diammoniononanoate + CO2 + ATP = (4R,5S)-dethiobiotin + ADP + phosphate + 3 H(+) [RHEA:15805]
Step 2 of 2: biotin synthase (EC 2.8.1.6). Genes: bioB (C8D86_11531, A0A370GF37)
  (4R,5S)-dethiobiotin + (sulfur carrier)-SH + 2 reduced [2Fe-2S]-[ferredoxin] + 2 S-adenosyl-L-methionine = (sulfur carrier)-H + biotin + 2 5'-deoxyadenosine + 2 L-methionine + 2 oxidized [2Fe-2S]-[ferredoxin] [RHEA:22060]
